A KEGG organism pathway
Organism: Allorhizobium ampelinum (Prokaryotes > Bacteria > Alphaproteobacteria > Allorhizobium)
Genes are placed on KEGG's reference pathway by orthology. The organism may not use every step.

Genes
* Avi_2787: aspartate racemase [K01779; EC 5.1.1.13]

Compounds on the reference map, across all species
L-Serine; Viomycin; Bleomycin B2; Microcystin LR; Gramicidin S; Pristinamycin IA; Mycosubtilin; Tyrocidine; Fengycin; Surfactin; Lichenysin D; Iturin A; Bacillomycin D; Syringomycin; Bacitracin A; Aminomalonyl-[acp]; Colibactin

Name of this pathway: Nonribosomal peptide structures - Allorhizobium ampelinum
KEGG pathway avi01054
Class: Metabolism > Metabolism of terpenoids and polyketides
